PHAs Metabolism in Enterococcus columbae DSM 7374 ATCC 51263
Subsystem of EMBL GEMs Enterococcus columbae DSM 7374 ATCC 51263, a genome-scale metabolic model of Enterococcus columbae DSM 7374 ATCC 51263. It holds 4 reactions.
The model file names no subsystems; reactions are grouped by the subsystem or pathway that their identifiers have in BiGG, VMH, KEGG or MetaCyc, so a group may be only a fragment of its pathway.

reaction | equation | compartment | EC | gene rule | PMID
3 Hydroxyacyl ACPCoA Transacylase | (R)-3-Hydroxytetradecanoyl-[acyl-carrier protein] + CoA ⇌ Acyl carrier protein + (R)-3-hydroxytetradecanoyl-coa | cytosol | - | - | -
3 Hydroxyacyl ACPCoA Transacylase | (R)-3-Hydroxyhexanoyl-[acyl-carrier protein] + CoA ⇌ Acyl carrier protein + (R)-Hydroxyhexanoyl-CoA | cytosol | - | - | -
3R  3 Hydroxyacyl CoANADP oxidoreductase | 3-Oxohexanoyl-CoA + H+ + NADPH ⇌ NADP+ + (R)-Hydroxyhexanoyl-CoA | cytosol | 1.1.1.36 | - | -
3R  3 Hydroxyacyl CoANADP oxidoreductase | 3-Oxotetradecanoyl-CoA + H+ + NADPH ⇌ NADP+ + (R)-3-hydroxytetradecanoyl-coa | cytosol | 1.1.1.36 | - | -